Organism: Aythya fuligula. Proteins placed by automatic annotation (unreviewed entries).

Member: phosphatidylinositol-4,5-bisphosphate 3-kinase (EC 2.7.1.153); non-specific serine/threonine protein kinase (EC 2.7.11.1); phosphatidylinositol 3-kinase (EC 2.7.1.137); phosphatidylinositol-4-phosphate 3-kinase (EC 2.7.1.154). Genes: PIK3CG (A0A6J3E5Z8)
  a 1,2-diacyl-sn-glycero-3-phospho-(1D-myo-inositol-4,5-bisphosphate) + ATP = a 1,2-diacyl-sn-glycero-3-phospho-(1D-myo-inositol-3,4,5-trisphosphate) + ADP + H(+) [RHEA:21292]
  L-seryl-[protein] + ATP = O-phospho-L-seryl-[protein] + ADP + H(+) [RHEA:17989]
  a 1,2-diacyl-sn-glycero-3-phospho-(1D-myo-inositol) + ATP = a 1,2-diacyl-sn-glycero-3-phospho-(1D-myo-inositol-3-phosphate) + ADP + H(+) [RHEA:12709]
  a 1,2-diacyl-sn-glycero-3-phospho-(1D-myo-inositol 4-phosphate) + ATP = a 1,2-diacyl-sn-glycero-3-phospho-(1D-myo-inositol-3,4-bisphosphate) + ADP + H(+) [RHEA:18373]
Member: phosphatidylinositol-4,5-bisphosphate 3-kinase (EC 2.7.1.153); non-specific serine/threonine protein kinase (EC 2.7.11.1); phosphatidylinositol 3-kinase (EC 2.7.1.137). Genes: PIK3CA (A0A6J3DGX4)
  a 1,2-diacyl-sn-glycero-3-phospho-(1D-myo-inositol-4,5-bisphosphate) + ATP = a 1,2-diacyl-sn-glycero-3-phospho-(1D-myo-inositol-3,4,5-trisphosphate) + ADP + H(+) [RHEA:21292]
  L-seryl-[protein] + ATP = O-phospho-L-seryl-[protein] + ADP + H(+) [RHEA:17989]
  a 1,2-diacyl-sn-glycero-3-phospho-(1D-myo-inositol) + ATP = a 1,2-diacyl-sn-glycero-3-phospho-(1D-myo-inositol-3-phosphate) + ADP + H(+) [RHEA:12709]
  1-octadecanoyl-2-(5Z,8Z,11Z,14Z)-eicosatetraenoyl-sn-glycero-3-phospho-1D-myo-inositol 4,5-bisphosphate + ATP = 1-octadecanoyl-2-(5Z,8Z,11Z,14Z-eicosatetraenoyl)-sn-glycero-3-phospho-(1D-myo-inositol 3,4,5-triphosphate) + ADP + H(+) [RHEA:43396]
  1,2-dioctanoyl-sn-glycero-3-phospho-(1D-myo-inositol-4,5-bisphosphate) + ATP = 1,2-dioctanoyl-sn-glycero-3-phospho-(1D-myo-inositol-3,4,5-trisphosphate) + ADP + H(+) [RHEA:55632]
Member: phosphatidylinositol-4,5-bisphosphate 3-kinase (EC 2.7.1.153); non-specific serine/threonine protein kinase (EC 2.7.11.1). Genes: PIK3CB (A0A6J3DHK5)
  a 1,2-diacyl-sn-glycero-3-phospho-(1D-myo-inositol-4,5-bisphosphate) + ATP = a 1,2-diacyl-sn-glycero-3-phospho-(1D-myo-inositol-3,4,5-trisphosphate) + ADP + H(+) [RHEA:21292]
  L-seryl-[protein] + ATP = O-phospho-L-seryl-[protein] + ADP + H(+) [RHEA:17989]
  1-octadecanoyl-2-(5Z,8Z,11Z,14Z)-eicosatetraenoyl-sn-glycero-3-phospho-1D-myo-inositol 4,5-bisphosphate + ATP = 1-octadecanoyl-2-(5Z,8Z,11Z,14Z-eicosatetraenoyl)-sn-glycero-3-phospho-(1D-myo-inositol 3,4,5-triphosphate) + ADP + H(+) [RHEA:43396]
Member: phosphatidylinositol-4,5-bisphosphate 3-kinase (EC 2.7.1.153); phosphatidylinositol 3-kinase (EC 2.7.1.137). Genes: PIK3CD (A0A6J3E5J1)
  a 1,2-diacyl-sn-glycero-3-phospho-(1D-myo-inositol-4,5-bisphosphate) + ATP = a 1,2-diacyl-sn-glycero-3-phospho-(1D-myo-inositol-3,4,5-trisphosphate) + ADP + H(+) [RHEA:21292]
  1-octadecanoyl-2-(5Z,8Z,11Z,14Z)-eicosatetraenoyl-sn-glycero-3-phospho-1D-myo-inositol 4,5-bisphosphate + ATP = 1-octadecanoyl-2-(5Z,8Z,11Z,14Z-eicosatetraenoyl)-sn-glycero-3-phospho-(1D-myo-inositol 3,4,5-triphosphate) + ADP + H(+) [RHEA:43396]
  a 1,2-diacyl-sn-glycero-3-phospho-(1D-myo-inositol) + ATP = a 1,2-diacyl-sn-glycero-3-phospho-(1D-myo-inositol-3-phosphate) + ADP + H(+) [RHEA:12709]

Pathway: phosphatidylinositol phosphate biosynthesis (phospholipid metabolism) in Aythya fuligula.
